L-tyrosine degradation I

Organism: Ruegeria pomeroyi DSS-3
Source: RPOM246200Cyc 24.0 (computationally predicted pathway/genome database)

Steps:
1. L-tyrosine + 2-oxoglutarate <=> 3-(4-hydroxyphenyl)pyruvate + L-glutamate (EC 2.6.1.57, 2.6.1.5; TYROSINE-AMINOTRANSFERASE-RXN)
   enzyme: aromatic amino acid aminotransferase, encoded by SPO_RS18880
2. 3-(4-hydroxyphenyl)pyruvate + dioxygen => CO2 + homogentisate (EC 1.13.11.27; 4-HYDROXYPHENYLPYRUVATE-DIOXYGENASE-RXN)
   enzyme: 4-hydroxyphenylpyruvate dioxygenase, encoded by SPO_RS07275
3. dioxygen + homogentisate => H+ + 4-maleyl-acetoacetate (EC 1.13.11.5; HOMOGENTISATE-12-DIOXYGENASE-RXN)
   enzyme: homogentisate 1,2-dioxygenase, encoded by SPO_RS03465
4. 4-maleyl-acetoacetate => 4-fumaryl-acetoacetate (EC 5.2.1.2; MALEYLACETOACETATE-ISOMERASE-RXN)
   enzyme: maleylacetoacetate isomerase, encoded by SPO_RS03430
5. H2O + 4-fumaryl-acetoacetate => H+ + fumarate + acetoacetate (EC 3.7.1.2; FUMARYLACETOACETASE-RXN)
   enzyme: fumarylacetoacetate hydrolase, encoded by SPO_RS12290, SPO_RS08140
   enzyme: fumarylacetoacetase, encoded by SPO_RS18725, SPO_RS03460

Genes (8): SPO_RS18880, SPO_RS07275, SPO_RS03465, SPO_RS03430, SPO_RS12290, SPO_RS18725, SPO_RS03460, SPO_RS08140

Identifier: TYRFUMCAT-PWY
Synonyms: tyrosine fumarate catabolism
Pathway class: L-tyrosine Degradation
Linked pathways: L-tyrosine -> L-phenylalanine degradation I (aerobic)
Evidence: computational
